AGORA2 Intestinimonas butyriciproducens SRB 521 5 I: Pentose phosphate pathway
Organism: Intestinimonas butyriciproducens SRB 521 5 I
11 reactions and 15 genes.
Reactions are grouped by the subsystem they have in other AGORA2 strains.

1. Deoxyribokinase, EC 2.7.1.15
   ATP + 2-deoxy-D-ribose => 2-deoxy-D-ribose 5-phosphate(2-) + ADP + proton  (cytoplasm)
   Genes: Intestinimonas_butyriciproducens_SRB_521_5_I__.RAST.CDS.884 or Intestinimonas_butyriciproducens_SRB_521_5_I__.RAST.CDS.382

2. 2-Deoxy-D-ribose-5-phosphate acetaldehyde-lyase, EC 4.1.2.4
   2-deoxy-D-ribose 5-phosphate(2-) <=> Acetaldehyde + Glyceraldehyde 3-phosphate  (cytoplasm)
   Genes: Intestinimonas_butyriciproducens_SRB_521_5_I__.RAST.CDS.1649

3. 2-dehydro-3-deoxy-D-gluconate-6-phosphate, EC 4.1.2.14
   2-Dehydro-3-deoxy-D-gluconate 6-phosphate <=> Glyceraldehyde 3-phosphate + Pyruvate  (cytoplasm)
   Genes: Intestinimonas_butyriciproducens_SRB_521_5_I__.RAST.CDS.222 and Intestinimonas_butyriciproducens_SRB_521_5_I__.RAST.CDS.222

4. Transketolase, EC 2.2.1.1
   alpha-D-Ribose 5-phosphate + D-xylulose 5-phosphate(2-) <=> Glyceraldehyde 3-phosphate + Sedoheptulose 7-phosphate  (cytoplasm)
   Genes: Intestinimonas_butyriciproducens_SRB_521_5_I__.RAST.CDS.2514 or Intestinimonas_butyriciproducens_SRB_521_5_I__.RAST.CDS.3304 or Intestinimonas_butyriciproducens_SRB_521_5_I__.RAST.CDS.2513

5. Transketolase, EC 2.2.1.1
   D-Erythrose 4-phosphate + D-xylulose 5-phosphate(2-) <=> D-Fructose 6-phosphate + Glyceraldehyde 3-phosphate  (cytoplasm)
   Genes: Intestinimonas_butyriciproducens_SRB_521_5_I__.RAST.CDS.2514 or Intestinimonas_butyriciproducens_SRB_521_5_I__.RAST.CDS.2513 or Intestinimonas_butyriciproducens_SRB_521_5_I__.RAST.CDS.3304

6. ATPSedoheptulose 7-phosphate 1-phosphotransferase, EC 2.7.1.11
   ATP + Sedoheptulose 7-phosphate => ADP + proton + Sedoheptulose 1,7-bisphosphate  (cytoplasm)
   Genes: Intestinimonas_butyriciproducens_SRB_521_5_I__.RAST.CDS.1469 or Intestinimonas_butyriciproducens_SRB_521_5_I__.RAST.CDS.1470

7. Sedoheptulose 1,7-bisphosphate D-glyceraldehyde-3-phosphate-lyase, EC 4.1.2.13
   Sedoheptulose 1,7-bisphosphate <=> Dihydroxyacetone phosphate + D-Erythrose 4-phosphate  (cytoplasm)
   Genes: Intestinimonas_butyriciproducens_SRB_521_5_I__.RAST.CDS.1471

8. Ribokinase, EC 2.7.1.15
   ATP + D-ribose => ADP + proton + alpha-D-Ribose 5-phosphate  (cytoplasm)
   Genes: Intestinimonas_butyriciproducens_SRB_521_5_I__.RAST.CDS.884 or Intestinimonas_butyriciproducens_SRB_521_5_I__.RAST.CDS.382

9. Phosphoribosylpyrophosphate Synthetase, EC 2.7.6.1
   ATP + alpha-D-Ribose 5-phosphate <=> AMP + proton + 5-Phospho-alpha-D-ribose 1-diphosphate  (cytoplasm)
   Genes: Intestinimonas_butyriciproducens_SRB_521_5_I__.RAST.CDS.3312

10. Ribose-5-Phosphate Isomerase, EC 5.3.1.6
   alpha-D-Ribose 5-phosphate <=> D-ribulose 5-phosphate(2-)  (cytoplasm)
   Genes: Intestinimonas_butyriciproducens_SRB_521_5_I__.RAST.CDS.3305 or Intestinimonas_butyriciproducens_SRB_521_5_I__.RAST.CDS.364 or Intestinimonas_butyriciproducens_SRB_521_5_I__.RAST.CDS.2925

11. Ribulose 5-Phosphate 3-Epimerase, EC 5.1.3.1
   D-ribulose 5-phosphate(2-) <=> D-xylulose 5-phosphate(2-)  (cytoplasm)
   Genes: Intestinimonas_butyriciproducens_SRB_521_5_I__.RAST.CDS.739

Genes: Intestinimonas_butyriciproducens_SRB_521_5_I__.RAST.CDS.884, Intestinimonas_butyriciproducens_SRB_521_5_I__.RAST.CDS.382, Intestinimonas_butyriciproducens_SRB_521_5_I__.RAST.CDS.1649, Intestinimonas_butyriciproducens_SRB_521_5_I__.RAST.CDS.222, Intestinimonas_butyriciproducens_SRB_521_5_I__.RAST.CDS.1471, Intestinimonas_butyriciproducens_SRB_521_5_I__.RAST.CDS.1469, Intestinimonas_butyriciproducens_SRB_521_5_I__.RAST.CDS.1470, Intestinimonas_butyriciproducens_SRB_521_5_I__.RAST.CDS.3312, Intestinimonas_butyriciproducens_SRB_521_5_I__.RAST.CDS.739, Intestinimonas_butyriciproducens_SRB_521_5_I__.RAST.CDS.3305, Intestinimonas_butyriciproducens_SRB_521_5_I__.RAST.CDS.364, Intestinimonas_butyriciproducens_SRB_521_5_I__.RAST.CDS.2925, Intestinimonas_butyriciproducens_SRB_521_5_I__.RAST.CDS.2514, Intestinimonas_butyriciproducens_SRB_521_5_I__.RAST.CDS.3304, Intestinimonas_butyriciproducens_SRB_521_5_I__.RAST.CDS.2513